ecModel_batch_curated (Yeast-Species-GEMs, ec_Dekkera_bruxellensis_GEM): Biosynthesis of antibiotics (part 2 of 3)
Organism: Brettanomyces bruxellensis
413 reactions and 175 genes.

reaction | equation | compartment | EC | gene rule | PMID
r_0203: anthranilate synthase | chorismate + L-glutamine → anthranilate + H+ + L-glutamate + pyruvate | cytoplasm | 4.1.3.27 | A0A3F2Y683_DEKBR and Dekkera_bruxellensis@Seq_3300 | -
r_0278No1: chorismate mutase (No1) | chorismate + 7.5896e-10 prot_A0A3F2Y2D7 → prephenate | cytoplasm | - | A0A3F2Y2D7_DEKBR | -
r_0938: prephenate dehydratase | H+ + prephenate → carbon dioxide + H2O + keto-phenylpyruvate | cytoplasm | 4.2.1.51 | A0A3F2XZR5_DEKBR | -
r_0962: pyruvate kinase | ADP + H+ + phosphoenolpyruvate → ATP + pyruvate | cytoplasm | 2.7.1.40 | Dekkera_bruxellensis@Seq_5579 | -
r_0366_REV: enolase (reversible) | H2O + phosphoenolpyruvate → 2-phospho-D-glyceric acid | cytoplasm | 4.2.1.11 | A0A3F2XYX3_DEKBR | -
r_0366: enolase | 2-phospho-D-glyceric acid → H2O + phosphoenolpyruvate | cytoplasm | 4.2.1.11 | A0A3F2XYX3_DEKBR | -
arm_r_0893_REV: phosphoglycerate mutase (reversible) (arm) | 2-phospho-D-glyceric acid → pmet_r_0893_REV | cytoplasm | - | A0A3F2Y364_DEKBR or A0A3F2Y365_DEKBR | -
r_0893_REVNo1: phosphoglycerate mutase (reversible) (No1) | 8.6806e-08 prot_A0A3F2Y364 + pmet_r_0893_REV → 3-phosphonato-D-glycerate(3-) | cytoplasm | - | A0A3F2Y364_DEKBR | -
arm_r_0893: phosphoglycerate mutase (arm) | 3-phosphonato-D-glycerate(3-) → pmet_r_0893 | cytoplasm | - | A0A3F2Y364_DEKBR or A0A3F2Y365_DEKBR | -
r_0893No1: phosphoglycerate mutase (No1) | pmet_r_0893 + 8.6806e-08 prot_A0A3F2Y364 → 2-phospho-D-glyceric acid | cytoplasm | - | A0A3F2Y364_DEKBR | -
r_0893No2: phosphoglycerate mutase (No2) | 8.6806e-08 prot_A0A3F2Y365 + pmet_r_0893 → 2-phospho-D-glyceric acid | cytoplasm | - | A0A3F2Y365_DEKBR | -
r_0892_REVNo1: phosphoglycerate kinase (reversible) (No1) | 3-phosphonato-D-glycerate(3-) + ATP + 3.0325e-07 prot_A0A3F2Y7R7 → 1,3-bisphospho-D-glycerate + ADP | cytoplasm | - | A0A3F2Y7R7_DEKBR | -
r_0486_REVNo1: glyceraldehyde-3-phosphate dehydrogenase (reversible) (No1) | 1,3-bisphospho-D-glycerate + H+ + NADH + 3.7742e-06 prot_A0A3F2Y7B1 → glyceraldehyde 3-phosphate + NAD + phosphate | cytoplasm | - | A0A3F2Y7B1_DEKBR | -
r_1048No1: transaldolase (No1) | glyceraldehyde 3-phosphate + sedoheptulose 7-phosphate + 2.1368e-05 prot_A0A3F2XWF2 → D-erythrose 4-phosphate + D-fructose 6-phosphate | cytoplasm | - | A0A3F2XWF2_DEKBR | -
r_1050No1: transketolase 2 (No1) | D-erythrose 4-phosphate + D-xylulose 5-phosphate + 2.2806e-06 prot_A0A3F2Y710 → D-fructose 6-phosphate + glyceraldehyde 3-phosphate | cytoplasm | - | A0A3F2Y710_DEKBR | -
r_0477: glutamine-fructose-6-phosphate transaminase | D-fructose 6-phosphate + L-glutamine → alpha-D-glucosamine 6-phosphate + L-glutamate | cytoplasm | 2.6.1.16 | A0A3F2Y249_DEKBR | -
r_0890_REVNo1: phosphoglucosamine mutase (reversible) (No1) | alpha-D-glucosamine 6-phosphate + 9.4482e-05 prot_A0A3F2YA65 → alpha-D-glucosamine 1-phosphate | cytoplasm | - | A0A3F2YA65_DEKBR | -
r_0890No1: phosphoglucosamine mutase (No1) | alpha-D-glucosamine 1-phosphate + 9.4482e-05 prot_A0A3F2YA65 → alpha-D-glucosamine 6-phosphate | cytoplasm | - | A0A3F2YA65_DEKBR | -
arm_r_0886: phosphofructokinase (arm) | ATP + D-fructose 6-phosphate → pmet_r_0886 | cytoplasm | - | A0A3F2Y005_DEKBR or A0A3F2XXQ1_DEKBR | -
r_0886No1: phosphofructokinase (No1) | pmet_r_0886 + 7.7809e-07 prot_A0A3F2Y005 → ADP + D-fructose 1,6-bisphosphate + H+ | cytoplasm | - | A0A3F2Y005_DEKBR | -
r_0449: fructose-bisphosphatase | D-fructose 1,6-bisphosphate + H2O → D-fructose 6-phosphate + phosphate | cytoplasm | 3.1.3.11 | A0A3F2Y290_DEKBR | -
r_0467_REVNo1: glucose-6-phosphate isomerase (reversible) (No1) | D-fructose 6-phosphate + 4.2735e-07 prot_A0A3F2Y746 → D-glucose 6-phosphate | cytoplasm | - | A0A3F2Y746_DEKBR | -
r_0758: myo-inositol-1-phosphate synthase | D-glucose 6-phosphate → 1D-myo-inositol 1-phosphate | cytoplasm | 5.5.1.4 | Dekkera_bruxellensis@Seq_256 | -
r_0888: phosphoglucomutase | D-glucose 6-phosphate → D-glucose 1-phosphate | cytoplasm | 5.4.2.2 | A0A3F2Y1L3_DEKBR | -
r_0888_REV: phosphoglucomutase (reversible) | D-glucose 1-phosphate → D-glucose 6-phosphate | cytoplasm | 5.4.2.2 | A0A3F2Y1L3_DEKBR | -
r_0467No1: glucose-6-phosphate isomerase (No1) | D-glucose 6-phosphate + 1.0046e-07 prot_A0A3F2Y746 → D-fructose 6-phosphate | cytoplasm | - | A0A3F2Y746_DEKBR | -
r_0723_REVNo1: mannose-6-phosphate isomerase (reversible) (No1) | D-fructose 6-phosphate + 1.9701e-06 prot_A0A3F2Y9P9 → D-mannose 6-phosphate | cytoplasm | - | A0A3F2Y9P9_DEKBR | -
r_0723No1: mannose-6-phosphate isomerase (No1) | D-mannose 6-phosphate + 1.1795e-08 prot_A0A3F2Y9P9 → D-fructose 6-phosphate | cytoplasm | - | A0A3F2Y9P9_DEKBR | -
r_1048_REVNo1: transaldolase (reversible) (No1) | D-erythrose 4-phosphate + D-fructose 6-phosphate + 1.213e-05 prot_A0A3F2XWF2 → glyceraldehyde 3-phosphate + sedoheptulose 7-phosphate | cytoplasm | - | A0A3F2XWF2_DEKBR | -
r_0450_REVNo1: fructose-bisphosphate aldolase (reversible) (No1) | dihydroxyacetone phosphate + glyceraldehyde 3-phosphate + 0.13889 prot_A0A3F2Y9V2 → D-fructose 1,6-bisphosphate | cytoplasm | - | A0A3F2Y9V2_DEKBR | -
r_0450No1: fructose-bisphosphate aldolase (No1) | D-fructose 1,6-bisphosphate + 4.3066e-06 prot_A0A3F2Y9V2 → dihydroxyacetone phosphate + glyceraldehyde 3-phosphate | cytoplasm | - | A0A3F2Y9V2_DEKBR | -
r_1054No1: triose-phosphate isomerase (No1) | dihydroxyacetone phosphate + 3.4722e-07 prot_A0A3F2Y7F9 → glyceraldehyde 3-phosphate | cytoplasm | - | TPI1 | -
r_1049_REVNo1: transketolase 1 (reversible) (No1) | glyceraldehyde 3-phosphate + sedoheptulose 7-phosphate + 2.2806e-06 prot_A0A3F2Y710 → D-xylulose 5-phosphate + ribose-5-phosphate | cytoplasm | - | A0A3F2Y710_DEKBR | -
r_1049No1: transketolase 1 (No1) | D-xylulose 5-phosphate + ribose-5-phosphate + 2.2806e-06 prot_A0A3F2Y710 → glyceraldehyde 3-phosphate + sedoheptulose 7-phosphate | cytoplasm | - | A0A3F2Y710_DEKBR | -
r_1050_REVNo1: transketolase 2 (reversible) (No1) | D-fructose 6-phosphate + glyceraldehyde 3-phosphate + 2.2806e-06 prot_A0A3F2Y710 → D-erythrose 4-phosphate + D-xylulose 5-phosphate | cytoplasm | - | A0A3F2Y710_DEKBR | -
r_0990_REVNo1: sedoheptulose 1,7-bisphosphate D-glyceraldehyde-3-phosphate-lyase (reversible) (No1) | D-erythrose 4-phosphate + dihydroxyacetone phosphate + 0.13889 prot_A0A3F2Y9V2 → sedoheptulose 1,7-bisphosphate | cytoplasm | - | A0A3F2Y9V2_DEKBR | -
r_2126: sedoheptulose bisphosphatase | sedoheptulose 1,7-bisphosphate → phosphate + sedoheptulose 7-phosphate | cytoplasm | 3.1.3.37 | A0A3F2Y5J8_DEKBR | -
arm_r_0887: phosphofructokinase (s7p) (arm) | ATP + sedoheptulose 7-phosphate → pmet_r_0887 | cytoplasm | - | A0A3F2Y005_DEKBR or A0A3F2XXQ1_DEKBR | -
r_0887No1: phosphofructokinase (s7p) (No1) | 7.7809e-07 prot_A0A3F2Y005 + pmet_r_0887 → ADP + H+ + sedoheptulose 1,7-bisphosphate | cytoplasm | - | A0A3F2Y005_DEKBR | -
r_0990No1: sedoheptulose 1,7-bisphosphate D-glyceraldehyde-3-phosphate-lyase (No1) | sedoheptulose 1,7-bisphosphate + 0.092593 prot_A0A3F2Y9V2 → D-erythrose 4-phosphate + dihydroxyacetone phosphate | cytoplasm | - | A0A3F2Y9V2_DEKBR | -
r_0322_REVNo1: D-fructose 1-phosphate D-glyceraldehyde-3-phosphate-lyase (reversible) (No1) | D-glyceraldehyde + dihydroxyacetone phosphate + 0.13889 prot_A0A3F2Y9V2 → D-fructose 1-phosphate | cytoplasm | - | A0A3F2Y9V2_DEKBR | -
r_0322No1: D-fructose 1-phosphate D-glyceraldehyde-3-phosphate-lyase (No1) | D-fructose 1-phosphate + 4.5687e-05 prot_A0A3F2Y9V2 → D-glyceraldehyde + dihydroxyacetone phosphate | cytoplasm | - | A0A3F2Y9V2_DEKBR | -
r_0887No2: phosphofructokinase (s7p) (No2) | 7.7809e-07 prot_A0A3F2XXQ1 + pmet_r_0887 → ADP + H+ + sedoheptulose 1,7-bisphosphate | cytoplasm | - | A0A3F2XXQ1_DEKBR | -
r_0984_REVNo1: ribulose 5-phosphate 3-epimerase (reversible) (No1) | D-xylulose 5-phosphate + 2.1368e-07 prot_A0A3F2XYT3 → D-ribulose 5-phosphate | cytoplasm | - | A0A3F2XYT3_DEKBR | -
r_0984No1: ribulose 5-phosphate 3-epimerase (No1) | D-ribulose 5-phosphate + 3.9124e-08 prot_A0A3F2XYT3 → D-xylulose 5-phosphate | cytoplasm | - | A0A3F2XYT3_DEKBR | -
r_1054_REVNo1: triose-phosphate isomerase (reversible) (No1) | glyceraldehyde 3-phosphate + 1.7944e-10 prot_A0A3F2Y7F9 → dihydroxyacetone phosphate | cytoplasm | - | TPI1 | -
r_0907_REV: phosphopentomutase (reversible) | ribose-5-phosphate → alpha-D-ribose 1-phosphate(2-) | cytoplasm | 5.4.2.2, 5.4.2.7 | A0A3F2Y1L3_DEKBR or A0A3F2Y7F2_DEKBR | -
r_0907: phosphopentomutase | alpha-D-ribose 1-phosphate(2-) → ribose-5-phosphate | cytoplasm | 5.4.2.2, 5.4.2.7 | A0A3F2Y1L3_DEKBR or A0A3F2Y7F2_DEKBR | -
r_0982_REV: ribose-5-phosphate isomerase (reversible) | ribose-5-phosphate → D-ribulose 5-phosphate | cytoplasm | 5.3.1.6 | A0A3F2Y2A7_DEKBR | -
r_0902_REVNo1: phosphomannomutase (reversible) (No1) | D-mannose 6-phosphate + 2.0591e-06 prot_A0A3F2Y282 → D-mannose 1-phosphate | cytoplasm | - | A0A3F2Y282_DEKBR | -
r_0902No1: phosphomannomutase (No1) | D-mannose 1-phosphate + 6.3131e-05 prot_A0A3F2Y282 → D-mannose 6-phosphate | cytoplasm | - | A0A3F2Y282_DEKBR | -
r_1084No1: UTP-glucose-1-phosphate uridylyltransferase (No1) | D-glucose 1-phosphate + H+ + UTP + 2.9728e-06 prot_A0A3F2Y293 → diphosphate + UDP-D-glucose | cytoplasm | - | A0A3F2Y293_DEKBR | -
r_1070: UDPglucose 4-epimerase | UDP-D-glucose → UDP-D-galactose | cytoplasm | 5.1.3.2, 5.1.3.3 | Dekkera_bruxellensis@Seq_4119 | -
r_1070_REV: UDPglucose 4-epimerase (reversible) | UDP-D-galactose → UDP-D-glucose | cytoplasm | 5.1.3.2, 5.1.3.3 | Dekkera_bruxellensis@Seq_4119 | -
r_1084_REVNo1: UTP-glucose-1-phosphate uridylyltransferase (reversible) (No1) | diphosphate + UDP-D-glucose + 4.3745e-05 prot_A0A3F2Y293 → D-glucose 1-phosphate + H+ + UTP | cytoplasm | - | A0A3F2Y293_DEKBR | -
r_1069: UDP-N-acetylglucosamine diphosphorylase | H+ + N-acetyl-alpha-D-glucosamine 1-phosphate + UTP → diphosphate + UDP-N-acetyl-alpha-D-glucosamine | cytoplasm | 2.7.7.23 | A0A3F2Y7I5_DEKBR | -
r_1069_REV: UDP-N-acetylglucosamine diphosphorylase (reversible) | diphosphate + UDP-N-acetyl-alpha-D-glucosamine → H+ + N-acetyl-alpha-D-glucosamine 1-phosphate + UTP | cytoplasm | 2.7.7.23 | A0A3F2Y7I5_DEKBR | -
r_0882_REVNo1: phosphoacetylglucosamine mutase (reversible) (No1) | N-acetyl-alpha-D-glucosamine 1-phosphate + 9.4482e-05 prot_A0A3F2YA65 → N-acetyl-D-glucosamine 6-phosphate | cytoplasm | - | A0A3F2YA65_DEKBR | -
r_0882No1: phosphoacetylglucosamine mutase (No1) | N-acetyl-D-glucosamine 6-phosphate + 9.4482e-05 prot_A0A3F2YA65 → N-acetyl-alpha-D-glucosamine 1-phosphate | cytoplasm | - | A0A3F2YA65_DEKBR | -
r_0738No1: mevalonate kinase (UTP) (No1) | (R)-mevalonate + UTP + 1.9317e-06 prot_A0A3F2Y625 → (R)-5-phosphomevalonic acid + H+ + UDP | cytoplasm | - | A0A3F2Y625_DEKBR | -
r_0886No2: phosphofructokinase (No2) | pmet_r_0886 + 7.7809e-07 prot_A0A3F2XXQ1 → ADP + D-fructose 1,6-bisphosphate + H+ | cytoplasm | - | A0A3F2XXQ1_DEKBR | -
r_0893_REVNo2: phosphoglycerate mutase (reversible) (No2) | 8.6806e-08 prot_A0A3F2Y365 + pmet_r_0893_REV → 3-phosphonato-D-glycerate(3-) | cytoplasm | - | A0A3F2Y365_DEKBR | -
r_0216No2: aspartate transaminase (No2) | pmet_r_0216 + 5.2411e-07 prot_A0A3F2XY64 → L-glutamate + oxaloacetate | cytoplasm | - | A0A3F2XY64_DEKBR | -
r_0917: phosphoserine phosphatase (L-serine) | 3-phospho-serine + H2O → L-serine + phosphate | cytoplasm | 3.1.3.3 | A0A3F2Y628_DEKBR | -
r_0915No1: phosphoribosylpyrophosphate amidotransferase (No1) | H2O + L-glutamine + PRPP + 1.3355e-07 prot_A0A3F2Y857 → 5-phosphoribosylamine + diphosphate + L-glutamate | cytoplasm | - | A0A3F2Y857_DEKBR | -
r_0986No1: S-adenosyl-methionine delta-24-sterol-c-methyltransferase (No1) | S-adenosyl-L-methionine + zymosterol + 0.021368 prot_A0A3F2Y267 → fecosterol + H+ + S-adenosyl-L-homocysteine | cytoplasm | - | A0A3F2Y267_DEKBR | -
r_0243: C-8 sterol isomerase | fecosterol → episterol | cytoplasm | 5.-.-.- | A0A3F2XZG7_DEKBR | -
r_0242: C-5 sterol desaturase | episterol + H+ + NADPH + oxygen → ergosta-5,7,24(28)-trien-3beta-ol + 2 H2O + NADP(+) | cytoplasm | 1.14.19.20 | A0A3F2Y3C5_DEKBR | -
r_0233: C-22 sterol desaturase (NADP) | ergosta-5,7,24(28)-trien-3beta-ol + H+ + NADPH + oxygen → ergosta-5,7,22,24(28)-tetraen-3beta-ol + 2 H2O + NADP(+) | cytoplasm | 1.14.19.41 | A0A3F2Y1N4_DEKBR | -
r_0667: isopentenyl-diphosphate D-isomerase | isopentenyl diphosphate → prenyl diphosphate(3-) | cytoplasm | 5.3.3.2 | A0A3F2XY94_DEKBR | -
r_0667_REV: isopentenyl-diphosphate D-isomerase (reversible) | prenyl diphosphate(3-) → isopentenyl diphosphate | cytoplasm | 5.3.3.2 | A0A3F2XY94_DEKBR | -
r_0736No1: mevalonate kinase (ctp) (No1) | (R)-mevalonate + CTP + 1.9317e-06 prot_A0A3F2Y625 → (R)-5-phosphomevalonic acid + CDP + H+ | cytoplasm | - | A0A3F2Y625_DEKBR | -
r_0795No1: nucleoside diphosphate kinase (No1) | ATP + CDP + 1.3323e-07 prot_A0A3F2Y6K5 → ADP + CTP | cytoplasm | - | A0A3F2Y6K5_DEKBR | -
r_0737No1: mevalonate kinase (gtp) (No1) | (R)-mevalonate + GTP + 1.9317e-06 prot_A0A3F2Y625 → (R)-5-phosphomevalonic acid + GDP + H+ | cytoplasm | - | A0A3F2Y625_DEKBR | -
r_0103_REV: acetyl-CoA C-acetyltransferase (reversible) | acetoacetyl-CoA + coenzyme A → 2 acetyl-CoA | cytoplasm | 2.3.1.9 | A0A3F2Y8B3_DEKBR | -
r_0112No2: acetyl-CoA synthetase (No2) | pmet_r_0112 + 2.9551e-08 prot_A0A3F2Y4B7 → acetyl-CoA + AMP + diphosphate | cytoplasm | - | A0A3F2Y4B7_DEKBR | -
r_0678: L-aminoadipate-semialdehyde dehydrogenase (NADPH) | ATP + H+ + L-2-aminoadipate + NADPH → AMP + diphosphate + L-allysine + NADP(+) | cytoplasm | 1.2.1.31, 1.2.1.95, 2.7.8.7 | A0A3F2XX74_DEKBR and Dekkera_bruxellensis@Seq_4316 | -
r_0165: mitochondrial alcohol dehydrogenase | acetaldehyde + H+ + NADH → ethanol + NAD | mitochondrion | 1.1.1.1 | A0A3F2XYU1_DEKBR or A0A3F2Y544_DEKBR or A0A3F2Y1W9_DEKBR | -
r_0167: aldehyde dehydrogenase (2-methylbutanol, NAD) | 2-methylbutanal + H+ + NADH → 2-methylbutanol + NAD | mitochondrion | 1.1.1.1 | A0A3F2XYU1_DEKBR or A0A3F2Y544_DEKBR or A0A3F2Y1W9_DEKBR | -
r_0170: aldehyde dehydrogenase (2-phenylethanol, NAD) | H+ + NADH + phenylacetaldehyde → 2-phenylethanol + NAD | mitochondrion | 1.1.1.1 | A0A3F2XYU1_DEKBR or A0A3F2Y544_DEKBR or A0A3F2Y1W9_DEKBR | -
r_0171: aldehyde dehydrogenase (2-phenylethanol, NADP) | H+ + NADPH + phenylacetaldehyde → 2-phenylethanol + NADP(+) | cytoplasm | 1.1.1.2 | A0A3F2Y6Q3_DEKBR or A0A3F2Y2F0_DEKBR | -
r_0174: aldehyde dehydrogenase (acetylaldehyde, NAD) | acetaldehyde + H2O + NAD → acetate + 2 H+ + NADH | mitochondrion | 1.2.1.5 | Dekkera_bruxellensis@Seq_1901 or A0A3F2Y088_DEKBR or Dekkera_bruxellensis@Seq_5334 | -
arm_r_0113: acetyl-CoA synthetase (arm) | acetate + ATP + coenzyme A → pmet_r_0113 | mitochondrion | - | A0A3F2Y0X7_DEKBR or A0A3F2Y4B7_DEKBR | -
r_0113No1: acetyl-CoA synthetase (No1) | 2.9551e-08 prot_A0A3F2Y0X7 [cytoplasm] + pmet_r_0113 [mitochondrion] → acetyl-CoA [mitochondrion] + AMP [mitochondrion] + diphosphate [mitochondrion] | several | - | A0A3F2Y0X7_DEKBR | -
r_0104: acetyl-CoA C-acetyltransferase | 2 acetyl-CoA → acetoacetyl-CoA + coenzyme A | mitochondrion | 2.3.1.9 | A0A3F2Y8B3_DEKBR | -
r_0560: hydroxymethylglutaryl CoA synthase | acetoacetyl-CoA + acetyl-CoA + H2O → 3-hydroxy-3-methylglutaryl-CoA + coenzyme A + H+ | mitochondrion | 2.3.3.10 | Dekkera_bruxellensis@Seq_1358 | -
r_0104_REV: acetyl-CoA C-acetyltransferase (reversible) | acetoacetyl-CoA + coenzyme A → 2 acetyl-CoA | mitochondrion | 2.3.1.9 | A0A3F2Y8B3_DEKBR | -
r_0300: citrate synthase | acetyl-CoA + H2O + oxaloacetate → citrate + coenzyme A + H+ | mitochondrion | 2.3.3.1 | A0A3F2Y8C1_DEKBR | -
arm_r_0302: citrate to cis-aconitate(3-) (arm) | citrate → pmet_r_0302 | mitochondrion | - | A0A3F2Y5B3_DEKBR or A0A3F2XZP1_DEKBR | -
r_0302No1: citrate to cis-aconitate(3-) (No1) | 5.2411e-05 prot_A0A3F2Y5B3 [cytoplasm] + pmet_r_0302 [mitochondrion] → cis-aconitate [mitochondrion] + H2O [mitochondrion] | several | - | A0A3F2Y5B3_DEKBR | -
arm_r_0280: cis-aconitate(3-) to isocitrate (arm) | cis-aconitate + H2O → pmet_r_0280 | mitochondrion | - | A0A3F2Y5B3_DEKBR or A0A3F2XZP1_DEKBR | -
r_0280No1: cis-aconitate(3-) to isocitrate (No1) | pmet_r_0280 [mitochondrion] + 5.3419e-05 prot_A0A3F2Y5B3 [cytoplasm] → isocitrate [mitochondrion] | several | - | A0A3F2Y5B3_DEKBR | -
r_0658: isocitrate dehydrogenase (NAD+) | isocitrate + NAD → 2-oxoglutarate + carbon dioxide + NADH | mitochondrion | 1.1.1.41 | A0A3F2Y601_DEKBR and A0A3F2XX50_DEKBR | -
r_1838: homocitrate synthase | 2-oxoglutarate + acetyl-CoA + H2O → coenzyme A + H+ + homocitrate | mitochondrion | 2.3.3.14 | A0A3F2XX03_DEKBR or A0A3F2Y8A6_DEKBR | -
arm_r_0027: 2-methylcitrate dehydratase (arm) | homocitrate → pmet_r_0027 | mitochondrion | - | A0A3F2Y083_DEKBR or A0A3F2Y9C9_DEKBR | -
r_0027No1: 2-methylcitrate dehydratase (No1) | pmet_r_0027 [mitochondrion] + 0.00011111 prot_A0A3F2Y083 [cytoplasm] → but-1-ene-1,2,4-tricarboxylic acid [mitochondrion] + H2O [mitochondrion] | several | - | A0A3F2Y083_DEKBR | -
arm_r_0542: homoacontinate hydratase (arm) | but-1-ene-1,2,4-tricarboxylic acid + H2O → pmet_r_0542 | mitochondrion | - | A0A3F2Y5B3_DEKBR or A0A3F2Y083_DEKBR or A0A3F2XZP1_DEKBR or A0A3F2Y9C9_DEKBR | -
r_0542No1: homoacontinate hydratase (No1) | 0.00037037 prot_A0A3F2Y5B3 [cytoplasm] + pmet_r_0542 [mitochondrion] → homoisocitrate [mitochondrion] | several | - | A0A3F2Y5B3_DEKBR | -
r_0545: homoisocitrate dehydrogenase | homoisocitrate + NAD → 2-oxoadipic acid + carbon dioxide + H+ + NADH | mitochondrion | 1.1.1.87 | A0A3F2XZK5_DEKBR | -
arm_r_0542_REV: homoacontinate hydratase (reversible) (arm) | homoisocitrate → pmet_r_0542_REV | mitochondrion | - | A0A3F2Y5B3_DEKBR or A0A3F2Y083_DEKBR or A0A3F2XZP1_DEKBR or A0A3F2Y9C9_DEKBR | -
r_0542_REVNo1: homoacontinate hydratase (reversible) (No1) | 6.3131e-11 prot_A0A3F2Y5B3 [cytoplasm] + pmet_r_0542_REV [mitochondrion] → but-1-ene-1,2,4-tricarboxylic acid [mitochondrion] + H2O [mitochondrion] | several | - | A0A3F2Y5B3_DEKBR | -
arm_r_0027_REV: 2-methylcitrate dehydratase (reversible) (arm) | but-1-ene-1,2,4-tricarboxylic acid + H2O → pmet_r_0027_REV | mitochondrion | - | A0A3F2Y083_DEKBR or A0A3F2Y9C9_DEKBR | -
r_0027_REVNo1: 2-methylcitrate dehydratase (reversible) (No1) | 0.00011111 prot_A0A3F2Y083 [cytoplasm] + pmet_r_0027_REV [mitochondrion] → homocitrate [mitochondrion] | several | - | A0A3F2Y083_DEKBR | -
r_0027_REVNo2: 2-methylcitrate dehydratase (reversible) (No2) | 0.00011111 prot_A0A3F2Y9C9 [cytoplasm] + pmet_r_0027_REV [mitochondrion] → homocitrate [mitochondrion] | several | - | A0A3F2Y9C9_DEKBR | -
r_0542_REVNo2: homoacontinate hydratase (reversible) (No2) | 6.3131e-11 prot_A0A3F2Y083 [cytoplasm] + pmet_r_0542_REV [mitochondrion] → but-1-ene-1,2,4-tricarboxylic acid [mitochondrion] + H2O [mitochondrion] | several | - | A0A3F2Y083_DEKBR | -
r_0542_REVNo3: homoacontinate hydratase (reversible) (No3) | 6.3131e-11 prot_A0A3F2XZP1 [cytoplasm] + pmet_r_0542_REV [mitochondrion] → but-1-ene-1,2,4-tricarboxylic acid [mitochondrion] + H2O [mitochondrion] | several | - | A0A3F2XZP1_DEKBR | -
r_0542_REVNo4: homoacontinate hydratase (reversible) (No4) | 0.00011111 prot_A0A3F2Y9C9 [cytoplasm] + pmet_r_0542_REV [mitochondrion] → but-1-ene-1,2,4-tricarboxylic acid [mitochondrion] + H2O [mitochondrion] | several | - | A0A3F2Y9C9_DEKBR | -
r_0542No2: homoacontinate hydratase (No2) | 0.00011111 prot_A0A3F2Y083 [cytoplasm] + pmet_r_0542 [mitochondrion] → homoisocitrate [mitochondrion] | several | - | A0A3F2Y083_DEKBR | -
r_0542No3: homoacontinate hydratase (No3) | 0.00011111 prot_A0A3F2XZP1 [cytoplasm] + pmet_r_0542 [mitochondrion] → homoisocitrate [mitochondrion] | several | - | A0A3F2XZP1_DEKBR | -
r_0542No4: homoacontinate hydratase (No4) | 0.00011111 prot_A0A3F2Y9C9 [cytoplasm] + pmet_r_0542 [mitochondrion] → homoisocitrate [mitochondrion] | several | - | A0A3F2Y9C9_DEKBR | -
r_0027No2: 2-methylcitrate dehydratase (No2) | pmet_r_0027 [mitochondrion] + 0.00011111 prot_A0A3F2Y9C9 [cytoplasm] → but-1-ene-1,2,4-tricarboxylic acid [mitochondrion] + H2O [mitochondrion] | several | - | A0A3F2Y9C9_DEKBR | -
r_0664No1: isoleucine transaminase (No1) | 2-oxoglutarate [mitochondrion] + L-isoleucine [mitochondrion] + 2.584e-07 prot_A0A3F2Y400 [cytoplasm] → (S)-3-methyl-2-oxopentanoate [mitochondrion] + L-glutamate [mitochondrion] | several | - | A0A3F2Y400_DEKBR | -
r_0664_REVNo1: isoleucine transaminase (reversible) (No1) | (S)-3-methyl-2-oxopentanoate [mitochondrion] + L-glutamate [mitochondrion] + 2.584e-07 prot_A0A3F2Y400 [cytoplasm] → 2-oxoglutarate [mitochondrion] + L-isoleucine [mitochondrion] | several | - | A0A3F2Y400_DEKBR | -
r_0682No1: L-erythro-4-hydroxyglutamate:2-oxoglutarate aminotransferase (No1) | 2-oxoglutarate [mitochondrion] + erythro-4-hydroxy-L-glutamic acid [mitochondrion] + 8.6266e-07 prot_A0A3F2XY64 [cytoplasm] → 4-hydroxy-2-oxoglutarate [mitochondrion] + L-glutamate [mitochondrion] | several | - | A0A3F2XY64_DEKBR | -
r_0118: acteylornithine transaminase | 2-acetamido-5-oxopentanoate + L-glutamate → 2-oxoglutarate + N(2)-acetyl-L-ornithine | mitochondrion | 2.6.1.11 | A0A3F2Y696_DEKBR | -
r_0700No1: leucine transaminase (No1) | 2-oxoglutarate [mitochondrion] + L-leucine [mitochondrion] + 3.0933e-07 prot_A0A3F2Y400 [cytoplasm] → 4-methyl-2-oxopentanoate [mitochondrion] + L-glutamate [mitochondrion] | several | - | A0A3F2Y400_DEKBR | -
r_0700_REVNo1: leucine transaminase (reversible) (No1) | 4-methyl-2-oxopentanoate [mitochondrion] + L-glutamate [mitochondrion] + 2.584e-07 prot_A0A3F2Y400 [cytoplasm] → 2-oxoglutarate [mitochondrion] + L-leucine [mitochondrion] | several | - | A0A3F2Y400_DEKBR | -
r_0832No1: oxoglutarate dehydrogenase (lipoamide) (No1) | 2-oxoglutarate [mitochondrion] + H+ [mitochondrion] + lipoamide [mitochondrion] + 4.2801e-07 prot_A0A3F2XZK2 [cytoplasm] + 4.2801e-07 prot_A0A3F2Y5R0 [cytoplasm] + 4.2801e-07 prot_A0A3F2Y993 [cytoplasm] → carbon dioxide [mitochondrion] + S(8)-succinyldihydrolipoamide [mitochondrion] | several | - | A0A3F2XZK2_DEKBR and A0A3F2Y993_DEKBR and A0A3F2Y5R0_DEKBR | -
r_0831No1: oxoglutarate dehydrogenase (dihydrolipoamide S-succinyltransferase) (No1) | coenzyme A [mitochondrion] + S(8)-succinyldihydrolipoamide [mitochondrion] + 3.0899e-07 prot_A0A3F2XZK2 [cytoplasm] + 3.0899e-07 prot_A0A3F2Y5R0 [cytoplasm] + 3.0899e-07 prot_A0A3F2Y993 [cytoplasm] → dihydrolipoamide [mitochondrion] + succinyl-CoA [mitochondrion] | several | - | A0A3F2XZK2_DEKBR and A0A3F2Y993_DEKBR and A0A3F2Y5R0_DEKBR | -
r_0505No1: glycine-cleavage complex (lipoamide) (No1) | dihydrolipoamide [mitochondrion] + NAD [mitochondrion] + 3.0899e-07 prot_A0A3F2XZK2 [cytoplasm] + 3.0899e-07 prot_A0A3F2Y5R0 [cytoplasm] + 3.0899e-07 prot_A0A3F2Y993 [cytoplasm] → H+ [mitochondrion] + lipoamide [mitochondrion] + NADH [mitochondrion] | several | - | A0A3F2XZK2_DEKBR and A0A3F2Y993_DEKBR and A0A3F2Y5R0_DEKBR | -
r_1022No1: succinate-CoA ligase (ADP-forming) (No1) | ADP [mitochondrion] + phosphate [mitochondrion] + succinyl-CoA [mitochondrion] + 1.382e-06 prot_A0A3F2Y5A0 [cytoplasm] + 1.382e-06 prot_A0A3F2Y948 [cytoplasm] → ATP [mitochondrion] + coenzyme A [mitochondrion] + succinate [mitochondrion] | several | - | A0A3F2Y948_DEKBR and A0A3F2Y5A0_DEKBR | -
r_1021No1: succinate dehydrogenase (ubiquinone-6) (No1) | succinate [mitochondrion] + ubiquinone-6 [mitochondrion] + 1.0684e-06 prot_A0A3F2XZ24 [cytoplasm] + 1.0684e-06 prot_A0A3F2XZ79 [cytoplasm] + 1.0684e-06 prot_A0A3F2Y880 [cytoplasm] + 1.0684e-06 prot_A0A3F2Y9L1 [cytoplasm] → fumarate [mitochondrion] + ubiquinol-6 [mitochondrion] | several | - | A0A3F2Y9L1_DEKBR and A0A3F2XZ79_DEKBR and A0A3F2Y880_DEKBR and A0A3F2XZ24_DEKBR | -
r_0451: fumarase | fumarate + H2O → (S)-malate | mitochondrion | 4.2.1.2 | A0A3F2XWP0_DEKBR | -
r_0451_REV: fumarase (reversible) | (S)-malate → fumarate + H2O | mitochondrion | 4.2.1.2 | A0A3F2XWP0_DEKBR | -
r_1021_REVNo1: succinate dehydrogenase (ubiquinone-6) (reversible) (No1) | fumarate [mitochondrion] + ubiquinol-6 [mitochondrion] + 3.4897e-06 prot_A0A3F2XZ24 [cytoplasm] + 3.4897e-06 prot_A0A3F2XZ79 [cytoplasm] + 3.4897e-06 prot_A0A3F2Y880 [cytoplasm] + 3.4897e-06 prot_A0A3F2Y9L1 [cytoplasm] → succinate [mitochondrion] + ubiquinone-6 [mitochondrion] | several | - | A0A3F2Y9L1_DEKBR and A0A3F2XZ79_DEKBR and A0A3F2Y880_DEKBR and A0A3F2XZ24_DEKBR | -
r_0713No1: malate dehydrogenase (No1) | (S)-malate [mitochondrion] + NAD [mitochondrion] + 2.4345e-07 prot_A0A3F2Y972 [cytoplasm] → H+ [mitochondrion] + NADH [mitochondrion] + oxaloacetate [mitochondrion] | several | - | A0A3F2Y972_DEKBR | -
r_0217No1: aspartate transaminase (No1) | L-glutamate [mitochondrion] + oxaloacetate [mitochondrion] + 4.1459e-07 prot_A0A3F2XY64 [cytoplasm] → 2-oxoglutarate [mitochondrion] + L-aspartate [mitochondrion] | several | - | A0A3F2XY64_DEKBR | -
r_1088No1: valine transaminase, mitochondiral (No1) | 2-oxoglutarate [mitochondrion] + L-valine [mitochondrion] + 2.2474e-07 prot_A0A3F2Y400 [cytoplasm] → 3-methyl-2-oxobutanoate [mitochondrion] + L-glutamate [mitochondrion] | several | - | A0A3F2Y400_DEKBR | -
r_1088_REVNo1: valine transaminase, mitochondiral (reversible) (No1) | 3-methyl-2-oxobutanoate [mitochondrion] + L-glutamate [mitochondrion] + 2.584e-07 prot_A0A3F2Y400 [cytoplasm] → 2-oxoglutarate [mitochondrion] + L-valine [mitochondrion] | several | - | A0A3F2Y400_DEKBR | -
r_0761No1: N-acteylglutamate synthase (No1) | acetyl-CoA [mitochondrion] + L-glutamate [mitochondrion] + 0.0012626 prot_A0A3F2Y298 [cytoplasm] → coenzyme A [mitochondrion] + H+ [mitochondrion] + N-acetyl-L-glutamate [mitochondrion] | several | - | A0A3F2Y298_DEKBR | -
r_0115: acetylglutamate kinase | ATP + N-acetyl-L-glutamate → ADP + N-acetyl-L-gamma-glutamyl phosphate | mitochondrion | 1.2.1.38, 2.7.2.8 | Dekkera_bruxellensis@Seq_1919 | -
r_0759: N-acetyl-g-glutamyl-phosphate reductase | H+ + N-acetyl-L-gamma-glutamyl phosphate + NADPH → 2-acetamido-5-oxopentanoate + NADP(+) + phosphate | mitochondrion | 1.2.1.38, 2.7.2.8 | Dekkera_bruxellensis@Seq_1919 | -
r_0175: aldehyde dehydrogenase (acetylaldehyde, NADP) | acetaldehyde + H2O + NADP(+) → acetate + 2 H+ + NADPH | mitochondrion | 1.2.1.5 | Dekkera_bruxellensis@Seq_1901 or A0A3F2Y088_DEKBR or Dekkera_bruxellensis@Seq_5334 | -